Retinol metabolism in Nocardia huaxiensis
Subsystem of 2755382.3 (emmamglass/ProbioticsAndWomensHealth), a genome-scale metabolic model of Nocardia huaxiensis. It holds 3 reactions and 21 genes.
The model file names no subsystems; reactions are grouped by the subsystem or pathway that their identifiers have in BiGG, VMH, KEGG or MetaCyc, so a group may be only a fragment of its pathway.
The model names genes by KEGG entries, such as lkf:DNL43_05005. These are probably homologs, not this organism's own genes.

reaction | equation | compartment | EC | gene rule | PMID
rxn32074_c: Retinol Dehydrogenase | Retinol + NAD <-> Retinal + NADH + H+ | cytosol | 1.1.1.1, 1.1.1.105 | lkf:DNL43_05005 or roa:Pd630_LPD04269 or pcay:FRD00_06175 or nsr:NS506_05187 or bxe:Bxe_C1266 or ncl:C5F47_08205 or scl:sce0475 or lil:LA_3354 or dalk:DSCA_16220 or ret:RHE_CH00460 or nad:NCTC11293_05233 or nfa:NFA_38820 or nsr:NS506_05404 or nod:FOH10_02190 or nfa:NFA_35620 or fri:FraEuI1c_4356 | -
rxn33016_c: Retinol: Nadp+ Oxidoreductase | NADP + Retinol <-> NADPH + H+ + Retinal | cytosol | 1.1.1.-, 1.1.1.300 | nax:HC341_14005 or hsw:Hsw_2466 or mfu:LILAB_04435 or nvn:NVIE_020260 or mex:Mext_3159 | -
rxn11894_c: rxn11894 | 9-cis-Retinol + NADP <-> 9-cis-Retinal + NADPH + H+ | cytosol | 1.1.1.- | nax:HC341_14005 or hsw:Hsw_2466 or mfu:LILAB_04435 or nvn:NVIE_020260 or mex:Mext_3159 | -